Pathway: Taste transduction - Eumetopias jubatus (Steller sea lion)
KEGG pathway eju04742
Organism: Eumetopias jubatus (Steller sea lion) (Eukaryotes > Animals > Mammals > Carnivora)
Derived from the reference map by orthology, which does not show that the pathway is active here.
Class: Organismal Systems > Sensory system

Five basic tastes are recognized by humans and most other animals - bitter, sweet, sour, salty and umami. In vertebrates, taste stimuli are detected by taste receptor cells (TRCs). At least three distinct cell types are found in mammalian taste buds : type I cells, type II cells, and type III cells. Type I cells express epithelial sodium channel (ENaC) and are considered to be the major mediator of perception of low salt. In type II cells, transduction of bitter, sweet and umami is mediated by a canonical PLC-beta/IP3-signaling cascade, which culminates in the opening of the TRPM5 ion channel. This produces a depolarization that may allow CALMH1 channels to open and release ATP, which serves as a neurotransmitter to activate closely associated nerve afferents expressing P2X2, P2X3 receptors and adjacent type III cells expressing P2Y4 receptors. Type II taste cells also secrete acetylcholine (ACh) that appears to stimulate muscarinic receptors, specifically M3, on the same or neighboring Type II cells. This muscarinic feedback augments taste-evoked release of ATP. In type III cells, sour taste is initiated when protons enter through apically located proton-selective ion channels: polycystic kidney disease 2-like 1 protein (PKD2L1) and polycystic kidney disease 1-like 3 protein (PKD1L3) channels. Weak acids may also activate sour cells by penetrating the cell membrane and leading to closure of resting K+ channels and membrane depolarization. Further, voltage-gated Ca2+ channels are activated and release vesicular serotonin (5-HT), norepinephrine (NE) and gamma-aminobutyric acid (GABA). 5-HT and GABA provide negative paracrine feedback onto receptor cells by activating 5-HT1A and GABAA, GABAB receptors, respectively. 5-HT also functions as a transmitter between presynaptic cells and the sensory afferent.

## Interactions and regulation (reference wiring, genes placed by orthology)
- Saccharin sodium anhydrous/Acesulfame potassium (NF)/Cyclamate activates the complex of TAS1R3 + TAS1R2.
- The complex of TAS1R3 + TAS1R2 activates GNAT3/GNB3/GNG13.
- GNAT3/GNB3/GNG13 activates PLCB1 group (PLCB1, PLCB4, PLCB3, PLCB2) and PDE1C group (PDE1C, PDE1A, PDE1B, 114202970 [PDE1]).
- PLCB1 group activates D-myo-Inositol 1,4,5-trisphosphate.
- D-myo-Inositol 1,4,5-trisphosphate activates ITPR3.
- Sucrose/D-Fructose/D-Glucose activates the complex of TAS1R3 + TAS1R2.
- D-Phenylalanine/D-Alanine/D-Serine activates the complex of TAS1R3 + TAS1R2.
- ADCY4/ADCY6/ADCY8 activates 3',5'-Cyclic AMP.
- 3',5'-Cyclic AMP activates PRKACA/PRKACB.
- TAS1R2 binds TAS1R3.
- Calcium cation activates TRPM5.
- GMP activates GRM1/GRM4 and TAS1R3.
- TAS1R3 activates GNAT3/GNB3/GNG13.
- IMP activates GRM1/GRM4 and TAS1R3.
- L-Glutamate activates GRM1/GRM4 and TAS1R3.
- Acetylcholine activates CHRM3.
- ATP activates P2RX2, P2RX3, P2RY1 and P2RY4/114209006 [P2RY4].
- Hydrochloric acid activates PKD2L1.
- Citrate activates PKD2L1.
- (S)-Malate activates PKD2L1.
- 4-Aminobutanoate activates GABBR1/GABBR2/114204020 [GABBR] and GABRA5 group (GABRA5, GABRA3, GABRA4, GABRA2, GABRA1, GABRA6).
- Serotonin activates HTR1D group (HTR1D, HTR1E, HTR1B, HTR1F, HTR1A).

## Genes
- ENTPD2 (114201771): ectonucleoside triphosphate diphosphohydrolase 2 [K01509; EC 3.6.1.-]
- CHRM3 (114210235): muscarinic acetylcholine receptor M3 [K04131]
- HTR1D (114199074): 5-hydroxytryptamine receptor 1 [K04153]
- HTR1E (114212959): 5-hydroxytryptamine receptor 1 [K04153]
- HTR1B (114213063): 5-hydroxytryptamine receptor 1 [K04153]
- HTR1F (114219057): 5-hydroxytryptamine receptor 1 [K04153]
- HTR1A (114224669): 5-hydroxytryptamine receptor 1 [K04153]
- P2RY1 (114209143): P2Y purinoceptor 1 [K04270]
- P2RY4 (114200096): P2Y purinoceptor 4 [K04271]
- 114209006: P2Y purinoceptor 4 [K04271]
- CACNA1A (114197735): voltage-dependent calcium channel P/Q type alpha-1A [K04344]
- PRKACA (114197723): cAMP-dependent protein kinase catalytic subunit alpha isoform X1 [K04345; EC 2.7.11.11]
- PRKACB (114208397): cAMP-dependent protein kinase catalytic subunit beta isoform X1 [K04345; EC 2.7.11.11]
- GNG13 (114215503): guanine nucleotide-binding protein G(I)/G(S)/G(O) subunit gamma-13 [K04547]
- GRM1 (114209321): metabotropic glutamate receptor 1 isoform X1 [K04603]
- GRM4 (114222194): metabotropic glutamate receptor 4 [K04607]
- GABBR1 (114199769): gamma-aminobutyric acid type B receptor [K04615]
- 114204020: gamma-aminobutyric acid type B receptor [K04615]
- GABBR2 (114213595): gamma-aminobutyric acid type B receptor [K04615]
- TAS1R2 (114213261): taste receptor type 1 member 2 [K04625]
- TAS1R3 (114213158): taste receptor type 1 member 3 [K04626]
- SCNN1A (114222548): amiloride-sensitive sodium channel subunit alpha [K04824]
- SCNN1B (114198799): amiloride-sensitive sodium channel subunit beta [K04825]
- SCNN1G (114198803): amiloride-sensitive sodium channel subunit gamma [K04827]
- ASIC2 (114213735): acid-sensing ion channel 2 isoform X1 [K04828]
- 114223147: voltage-gated sodium channel type II alpha [K04834]
- SCN3A (114223176): voltage-gated sodium channel type III alpha [K04836]
- SCN9A (114223958): voltage-gated sodium channel type IX alpha [K04841]
- CACNA1C (114222521): voltage-dependent L-type calcium channel subunit alpha-1C isoform X1 [K04850]
- KCNK5 (114222278): potassium channel subfamily K member 5 [K04916]
- HCN4 (114206560): hyperpolarization activated cyclic nucleotide-gated potassium channel 4 [K04957]
- ITPR3 (114222155): inositol 1,4,5-trisphosphate receptor type 3 isoform X1 [K04960]
- TRPM5 (114220240): transient receptor potential cation channel subfamily M member 5 [K04980]
- PKD2L1 (114205378): polycystin 2L1 [K04990]
- GABRA5 (114196520): gamma-aminobutyric acid receptor subunit alpha [K05175]
- GABRA3 (114200019): gamma-aminobutyric acid receptor subunit alpha [K05175]
- GABRA4 (114200427): gamma-aminobutyric acid receptor subunit alpha [K05175]
- GABRA2 (114200431): gamma-aminobutyric acid receptor subunit alpha [K05175]
- GABRA1 (114211928): gamma-aminobutyric acid receptor subunit alpha [K05175]
- GABRA6 (114211955): gamma-aminobutyric acid receptor subunit alpha [K05175]
- P2RX2 (114202375): P2X purinoceptor 2 [K05216]
- P2RX3 (114215299): P2X purinoceptor 3 [K05217]
- PLCB1 (114216386): 1-phosphatidylinositol 4,5-bisphosphate phosphodiesterase beta-1 [K05858; EC 3.1.4.11]
- PLCB4 (114216392): 1-phosphatidylinositol 4,5-bisphosphate phosphodiesterase beta-4 isoform X1 [K05858; EC 3.1.4.11]
- PLCB3 (114220426): 1-phosphatidylinositol 4,5-bisphosphate phosphodiesterase beta-3 [K05858; EC 3.1.4.11]
- PLCB2 (114221305): 1-phosphatidylinositol 4,5-bisphosphate phosphodiesterase beta-2 [K05858; EC 3.1.4.11]
- GNB3 (114222462): guanine nucleotide-binding protein G(I)/G(S)/G(T) subunit beta-3 [K07825]
- ADCY4 (114217911): adenylate cyclase type 4 [K08044; EC 4.6.1.1]
- ADCY6 (114225777): adenylate cyclase type 6 [K08046; EC 4.6.1.1]
- ADCY8 (114211178): adenylate cyclase type 8 [K08048; EC 4.6.1.1]
- TAS2R39 (114211589): taste receptor type 2 [K08474]
- TAS2R3 (114211596): taste receptor type 2 [K08474]
- TAS2R60 (114211614): taste receptor type 2 [K08474]
- TAS2R38 (114211629): taste receptor type 2 [K08474]
- TAS2R41 (114211651): taste receptor type 2 [K08474]
- TAS2R40 (114211761): taste receptor type 2 [K08474]
- 114219791: taste receptor type 2 [K08474]
- TAS2R8 (114221602): taste receptor type 2 [K08474]
- TAS2R7 (114221620): taste receptor type 2 [K08474]
- TAS2R9 (114221660): taste receptor type 2 [K08474]
- 114221664: taste receptor type 2 [K08474]
- 114221665: taste receptor type 2 [K08474]
- TAS2R10 (114221738): taste receptor type 2 [K08474]
- 114221739: taste receptor type 2 [K08474]
- TAS2R1 (114223655): taste receptor type 2 [K08474]
- 114202970: calcium/calmodulin-dependent 3',5'-cyclic nucleotide phosphodiesterase 1C [K13755; EC 3.1.4.17]
- PDE1C (114202971): calcium/calmodulin-dependent 3',5'-cyclic nucleotide phosphodiesterase 1C [K13755; EC 3.1.4.17]
- PDE1A (114224741): calcium/calmodulin-dependent 3',5'-cyclic nucleotide phosphodiesterase 1A isoform X1 [K13755; EC 3.1.4.17]
- PDE1B (114225818): calcium/calmodulin-dependent 3',5'-cyclic nucleotide phosphodiesterase 1B [K13755; EC 3.1.4.17]
- GNAT3 (114221257): guanine nucleotide-binding protein G(t) subunit alpha 3 [K19729]
